EMBL GEMs Desulfocapsa sulfexigens DSM 10523: Cysteine Metabolism
Organism: Desulfocapsa sulfexigens DSM 10523
8 reactions and 14 genes.
The model file names no subsystems; reactions are grouped by the subsystem or pathway that their identifiers have in BiGG, VMH, KEGG or MetaCyc, so a group may be only a fragment of its pathway.

- Cys-Gly + H2O => L-Cysteine + Glycine in the cytosol. Alanyl aminopeptidase (cys-gly) (EC 3.4.13.18), encoded by WP_015403508.1 or WP_015405482.1 or WP_052327048.1.
- ATP + GTP + H2O + Sulfate => Adenosine 5'-phosphosulfate + GDP + Phosphate + Diphosphate in the cytosol. Sulfate adenyltransferase (EC 2.7.7.4), encoded by WP_015404268.1.
- Adenosine 5'-phosphosulfate + ATP => ADP + H+ + 3'-Phosphoadenylyl sulfate in the cytosol. Adenylyl-sulfate kinase (EC 2.7.1.25), encoded by WP_015404033.1 or WP_015404063.1.
- 3'-Phosphoadenylyl sulfate + Reduced thioredoxin => 2 H+ + Adenosine 3',5'-bisphosphate + Sulfite + Oxidized thioredoxin in the cytosol. Phosphoadenylyl-sulfate reductase (thioredoxin) (EC 1.8.4.8), encoded by WP_015402926.1 or WP_015403910.1.
- H2O + Adenosine 3',5'-bisphosphate => AMP + Phosphate in the cytosol. 3',5'-bisphosphate nucleotidase (EC 3.1.3.7), encoded by WP_015403661.1.
- Acetyl-CoA + L-Serine <=> O-Acetyl-L-serine + Coenzyme A in the cytosol. Serine O-acetyltransferase (EC 2.3.1.30), encoded by WP_015402390.1.
- O-Acetyl-L-serine + Hydrogen sulfide => Acetate + L-Cysteine + H+ in the cytosol. Cysteine synthase (EC 2.5.1.65), encoded by WP_015402391.1 or WP_015403577.1 or WP_015405634.1.
- O-Acetyl-L-serine + Thiosulfate => Acetate + S-Sulfo-L-cysteine in the cytosol. O-acetyl-L-serine sulfhydrylase (EC 2.5.1.47), encoded by WP_015405289.1.

Genes: WP_015404033.1, WP_015404063.1, WP_015403508.1, WP_015405482.1, WP_052327048.1, WP_015403661.1, WP_015402391.1, WP_015403577.1, WP_015405634.1, WP_015402926.1, WP_015403910.1, WP_015404268.1, WP_015402390.1, WP_015405289.1